Organism: Eucalyptus grandis
Source: EgrandisCyc enzyme list, placed on PMN pathways by enzyme name (computationally predicted pathway/genome database)

Reactions in order:
1. H2O + L-arginine => urea + L-ornithine (EC 3.5.3.1)
   enzyme: arginase, encoded by Eucgr.E01445
2. L-ornithine + 2-oxoglutarate => L-glutamate + L-glutamate 5-semialdehyde (EC 2.6.1.13)
   enzyme: ornithine aminotransferase, encoded by Eucgr.D00287
3. L-glutamate 5-semialdehyde <=> H+ + H2O + (S)-1-pyrroline-5-carboxylate (spontaneous)
4. (S)-1-pyrroline-5-carboxylate + NAD(P)H + 2 H+ => L-proline + NAD(P)+ (EC 1.5.1.2)
   enzyme: pyrroline-5-carboxylate reductase, encoded by Eucgr.K01616, Eucgr.K01625

Genes (4): Eucgr.E01445, Eucgr.D00287, Eucgr.K01616, Eucgr.K01625

This is the pathway L-arginine degradation VI (arginase 2 pathway)

Identifier: ARG-PRO-PWY
Pathway class: L-arginine Degradation
Linked pathways: L-proline -> L-proline degradation
Evidence in the reference record: computational

Summary (from the reference record of this pathway):
In AraCyc: The existence of this pathway in Arabidopsis is supported by literature evidence. Arabidopsis enzymes were found for each step of this pathway, suggesting its existence in this organism. However the pathway as it is presented remains to be confirmed. The computational assignment of enzymes and genes to the pathway remains to be validated. In the meantime, more information on curated enzymes from other species can be obtained by clicking on the pathway unification link to MetaCyc (see below).
